A KEGG organism pathway
Organism: Ptychodera flava (Eukaryotes > Animals > other Deuterostomes > Hemichordates)
Projected from a reference pathway through KEGG orthologs, so not all of it need apply to this organism.

## Reactions
* beta-Carotene => Retinal. beta-Carotene + Oxygen <=> 2 Retinal (R00032, EC 1.13.11.63). Catalysed by beta-carotene 15,15'-dioxygenase: 139115130, 139115467, 139133502, 139136364, 139136984.
* Retinal => Retinoate. Retinal + NAD+ + H2O <=> Retinoate + NADH + H+ (R02123, EC 1.2.1.36). Catalysed by retinal dehydrogenase: 139121683, 139121940, 139122034, 139122035, 139125730, 139126128, 139139317.
* Retinoate => all-trans-Retinoyl-beta-glucuronide. Retinoate + UDP-glucuronate <=> all-trans-Retinoyl-beta-glucuronide + UDP (R02902, EC 2.4.1.17). Catalysed by glucuronosyltransferase: 139114756, 139115593, 139118597, 139118618, 139118619, 139118756, 139123059, 139131464, 139132232, 139144643, 139146958, 139147192, 139147464, 139152724.
* Retinoate => all-trans-18-Hydroxyretinoic acid. Retinoate + [Reduced NADPH---hemoprotein reductase] + Oxygen <=> all-trans-18-Hydroxyretinoic acid + [Oxidized NADPH---hemoprotein reductase] + H2O (R08390, EC 1.14.14.1, 1.14.14.-). Catalysed by cytochrome P450 family 1 subfamily A1: 139123356, 139151185; cytochrome P450 family 3 subfamily A: 139133707, 139133872, 139133873, 139133875, 139133878, 139133879, 139133884, 139133887, 139133888, 139133889, 139133890, 139133891, 139133892, 139133893, 139133894, 139133895, 139133899, 139133900, 139139256, 139139264, 139142119, 139142564, 139142565, 139142566; cytochrome P450 family 26 subfamily A: 139120379; cytochrome P450 family 26 subfamily B: 139120378; cytochrome P450 family 26 subfamily C: 139120016.
* Retinoate => all-trans-5,6-Epoxyretinoic acid. Retinoate + NADPH + H+ + Oxygen <=> all-trans-5,6-Epoxyretinoic acid + NADP+ + H2O (R08391, EC 1.14.14.1). Catalysed by cytochrome P450 family 3 subfamily A: 139133707, 139133872, 139133873, 139133875, 139133878, 139133879, 139133884, 139133887, 139133888, 139133889, 139133890, 139133891, 139133892, 139133893, 139133894, 139133895, 139133899, 139133900, 139139256, 139139264, 139142119, 139142564, 139142565, 139142566.
* Retinoate => all-trans-4-Hydroxyretinoic acid. Retinoate + [Reduced NADPH---hemoprotein reductase] + Oxygen <=> all-trans-4-Hydroxyretinoic acid + [Oxidized NADPH---hemoprotein reductase] + H2O (R08392, EC 1.14.14.1, 1.14.14.-). Catalysed by cytochrome P450 family 1 subfamily A1: 139123356, 139151185; cytochrome P450 family 3 subfamily A: 139133707, 139133872, 139133873, 139133875, 139133878, 139133879, 139133884, 139133887, 139133888, 139133889, 139133890, 139133891, 139133892, 139133893, 139133894, 139133895, 139133899, 139133900, 139139256, 139139264, 139142119, 139142564, 139142565, 139142566; cytochrome P450 family 26 subfamily A: 139120379; cytochrome P450 family 26 subfamily B: 139120378; cytochrome P450 family 26 subfamily C: 139120016.
* 11-cis-Retinol => 11-cis-Retinyl palmitate. Palmitoyl-CoA + 11-cis-Retinol <=> CoA + 11-cis-Retinyl palmitate (R08381, EC 2.3.1.76). Catalysed by diacylglycerol O-acyltransferase 1: 139148489.
* 9-cis-Retinal => 9-cis-Retinoic acid. 9-cis-Retinal + NAD+ + H2O <=> 9-cis-Retinoic acid + NADH + H+ (R08385, EC 1.2.1.36). Catalysed by retinal dehydrogenase: 139121683, 139121940, 139122034, 139122035, 139125730, 139126128, 139139317.
* 9-cis-Retinol <=> 9-cis-Retinal. 9-cis-Retinol + NADP+ <=> 9-cis-Retinal + NADPH + H+ (R08383, EC 1.1.1.-). Catalysed by dehydrogenase/reductase SDR family member 4: 139119121, 139127629, 139127641, 139127645, 139127646, 139127647, 139127658, 139127660, 139127668, 139127670, 139127673, 139139698, 139139935, 139139967, 139139968, 139147111; retinol dehydrogenase 12: 139116002, 139149200, 139149823, 139149824.
* Retinol <=> Retinal. Retinol + NAD+ <=> Retinal + NADH + H+ (R02124, EC 1.1.1.1, 1.1.1.105). Catalysed by S-(hydroxymethyl)glutathione dehydrogenase / alcohol dehydrogenase: 139122600; retinol dehydrogenase 16: 139140507, 139140990, 139141040; alcohol dehydrogenase, propanol-preferring: 139140103, 139140115; all-trans-retinol dehydrogenase (NAD+): 139115510, 139116164, 139116165, 139116167, 139116207, 139116416, 139116559, 139131679, 139132911, 139132912, 139142818, 139142922, 139145928.
* Retinol => Retinyl ester. Acyl-CoA + Retinol <=> CoA + Retinyl ester (R02366, EC 2.3.1.76). Catalysed by diacylglycerol O-acyltransferase 1: 139148489.
* Retinyl ester => Retinol. Retinyl palmitate + H2O <=> Retinol + Hexadecanoic acid (R02368, EC 3.1.1.-). Catalysed by patatin-like phospholipase domain-containing protein 4: 139118778, 139131160, 139137493, 139139214, 139139215, 139144462.
* Retinol <=> Retinyl palmitate. Palmitoyl-CoA + Retinol <=> CoA + Retinyl palmitate (R02367, EC 2.3.1.76). Catalysed by diacylglycerol O-acyltransferase 1: 139148489.
* Retinol => all-trans-13,14-Dihydroretinol. all-trans-13,14-Dihydroretinol + Acceptor <=> Retinol + Reduced acceptor (R07163, EC 1.3.99.23). Catalysed by all-trans-retinol 13,14-reductase: 139140398, 139140403.
* Retinol <=> Retinal. Retinol + NADP+ <=> Retinal + NADPH + H+ (R08379, EC 1.1.1.300, 1.1.1.-). Catalysed by short-chain dehydrogenase/reductase 3: 139152151; dehydrogenase/reductase SDR family member 4: 139119121, 139127629, 139127641, 139127645, 139127646, 139127647, 139127658, 139127660, 139127668, 139127670, 139127673, 139139698, 139139935, 139139967, 139139968, 139147111; retinol dehydrogenase 8: 139122634, 139122635, 139140982, 139140983, 139140984, 139144962; retinol dehydrogenase 12: 139116002, 139149200, 139149823, 139149824; retinol dehydrogenase 13: 139134539, 139149199.

## Other genes on the map
* 139133397
* 139133398
* 139133465
* 139138051
* 139147313
* 139147926
* 139147927

The pathway described above: Retinol metabolism - Ptychodera flava
KEGG pathway pfll00830
Class: Metabolism > Metabolism of cofactors and vitamins
